Pathway: Homologous recombination - Nomia melanderi (Alkali bee)
KEGG pathway nmea03440
Organism: Nomia melanderi (Alkali bee) (Eukaryotes > Animals > Insects > Hymenoptera)
Genes are placed on KEGG's reference pathway by orthology. The organism may not use every step.
Class: Genetic Information Processing > Replication and repair

Homologous recombination (HR) is essential for the accurate repair of DNA double-strand breaks (DSBs), potentially lethal lesions. HR takes place in the late S-G2 phase of the cell cycle and involves the generation of a single-stranded region of DNA, followed by strand invasion, formation of a Holliday junction, DNA synthesis using the intact strand as a template, branch migration and resolution. It is investigated that RecA/Rad51 family proteins play a central role. The breast cancer susceptibility protein Brca2 and the RecQ helicase BLM (Bloom syndrome mutated) are tumor suppressors that maintain genome integrity, at least in part, through HR.

Interactions and regulation (reference wiring, genes placed by orthology):
* tefu phosphorylates 116432237 [BRCA1].
* 116432237 [BRCA1] binds 116427685 [BRIP1], 116424281 [BARD1], 116430556 [RBBP8] and 116432301 [FAM175A].
* 116432237 [BRCA1] is linked to 116426668 [BRCA2] and Sem1 (relation type not given).
* 116430556 [RBBP8] binds mre11.
* 116427685 [BRIP1] binds mus101.
* 116426668 [BRCA2] binds Sem1.
* rad50 binds mre11 and 116430556 [RBBP8].
* rad50 is linked to nbs (relation type not given).
* 116432512 [BABAM] binds 116427267 [BRE], 116432196 [BRCC3] and 116432301 [FAM175A].

Genes:
* mtSSB (116429198): single-stranded DNA-binding protein, mitochondrial [K03111]
* rad50 (116432482): DNA repair protein RAD50 [K10866; EC 3.6.-.-]
* mre11 (116432531): double-strand break repair protein MRE11 isoform X1 [K10865]
* nbs (116429074): nibrin [K10867]
* tefu (116426162): serine-protein kinase ATM isoform X1 [K04728; EC 2.7.11.1]
* 116432237: breast cancer type 1 susceptibility protein homolog [K10605; EC 2.3.2.27]
* 116424281: BRCA1-associated RING domain protein 1-like isoform X1 [K10683]
* 116430556: uncharacterized protein LOC116430556 isoform X1 [K20773; EC 3.1.-.-]
* 116427685: Fanconi anemia group J protein homolog isoform X1 [K15362; EC 5.6.2.3]
* mus101 (116430634): DNA topoisomerase 2-binding protein 1 [K10728]
* 116432301: BRISC complex subunit FAM175B-like [K20774]
* 116432512: BRISC and BRCA1-A complex member 1-like [K20776]
* 116427267: BRISC and BRCA1-A complex member 2-like [K12173]
* 116432196: lys-63-specific deubiquitinase BRCC36-like [K11864; EC 3.4.19.-]
* 116426668: breast cancer type 2 susceptibility protein-like [K08775]
* Sem1 (116425069): 26S proteasome complex subunit SEM1 [K10881]
* RpA-70 (116427366): replication protein A 70 kDa DNA-binding subunit [K07466]
* 116428070: replication protein A 32 kDa subunit-like [K10739]
* Cypl (116431752): replication protein A 32 kDa subunit isoform X1 [K10739]
* 116434758: replication protein A 14 kDa subunit-like [K10740]
* 116433073: DNA repair protein RAD51 homolog A-like [K04482]
* Rad51D (116430638): DNA repair protein RAD51 homolog 4 isoform X1 [K10871]
* Xrcc2 (116432012): DNA repair protein XRCC2 [K10879]
* 116433696: DNA repair protein XRCC3-like isoform X1 [K10880]
* okr (116431364): DNA repair and recombination protein RAD54-like isoform X1 [K10875; EC 5.6.2.-]
* 116428377: DNA repair and recombination protein RAD54B-like [K10877; EC 5.6.2.-]
* PolD1 (116434664): DNA polymerase delta catalytic subunit isoform X1 [K02327; EC 2.7.7.7]
* 116424308: DNA polymerase delta small subunit-like isoform X1 [K02328]
* 116424390: DNA polymerase delta small subunit-like [K02328]
* Blm (116428692): Bloom syndrome protein homolog [K10901; EC 5.6.2.4]
* Top3alpha (116427181): DNA topoisomerase 3-alpha isoform X1 [K03165; EC 5.6.2.1]
* Top3beta (116424462): DNA topoisomerase 3-beta-1 isoform X1 [K03165; EC 5.6.2.1]
* mus81 (116435012): crossover junction endonuclease MUS81 isoform X1 [K08991; EC 3.1.22.-]
* mms4 (116431369): crossover junction endonuclease EME1 [K10882; EC 3.1.22.-]
